Glycerophospholipid metabolism in Oryzicola mucosus

Class: Membrane lipid metabolism. Proteins placed by automatic annotation (unreviewed entries).

Member: glycerol-3-phosphate dehydrogenase [NAD(P)(+)] (EC 1.1.1.94); glycerol-3-phosphate dehydrogenase (NAD(+)) (EC 1.1.1.8). Genes: gpsA (ICI42_04675, A0A8J6PTI9)
  sn-glycerol 3-phosphate + NAD(+) = dihydroxyacetone phosphate + NADH + H(+) [RHEA:11092]
  sn-glycerol 3-phosphate + NADP(+) = dihydroxyacetone phosphate + NADPH + H(+) [RHEA:11096]
